A KEGG organism pathway
Organism: Paramecium tetraurelia (Eukaryotes > Protists > Alveolates > Ciliates)
Projected from a reference pathway through KEGG orthologs, so not all of it need apply to this organism.

## Reaction sequence 1 (genes listed for only part of it)
(1) Dolichyl phosphate => N-Acetyl-D-glucosaminyldiphosphodolichol. UDP-N-acetyl-alpha-D-glucosamine + Dolichyl phosphate <=> UMP + N-Acetyl-D-glucosaminyldiphosphodolichol (R05969, EC 2.7.8.15). Catalysed by UDP-N-acetylglucosamine--dolichyl-phosphate N-acetylglucosaminephosphotransferase: GSPATT00029124001.
(2) N-Acetyl-D-glucosaminyldiphosphodolichol => N,N'-Chitobiosyldiphosphodolichol. UDP-N-acetyl-D-glucosamine + N-Acetyl-D-glucosaminyldiphosphodolichol <=> UDP + N,N'-Chitobiosyldiphosphodolichol (R05970, EC 2.4.1.141). Catalysed by beta-1,4-N-acetylglucosaminyltransferase: GSPATT00012811001, GSPATT00013198001.
(3) N,N'-Chitobiosyldiphosphodolichol => (GlcNAc)2 (Man)1 (PP-Dol)1. GDP-D-mannose + N,N'-Chitobiosyldiphosphodolichol <=> GDP + G00003 (R05972, EC 2.4.1.142). Catalysed by beta-1,4-mannosyltransferase: GSPATT00028628001.
(4) (GlcNAc)2 (Man)1 (PP-Dol)1 => (GlcNAc)2 (Man)2 (PP-Dol)1. GDP-D-mannose + G00003 <=> GDP + G00004 (R05973, EC 2.4.1.132). Catalysed by alpha-1,3/alpha-1,6-mannosyltransferase: GSPATT00017608001.
(5) (GlcNAc)2 (Man)2 (PP-Dol)1 => (GlcNAc)2 (Man)3 (PP-Dol)1. GDP-D-mannose + G00004 <=> GDP + G00005 (R06238, EC 2.4.1.257). Catalysed by alpha-1,3/alpha-1,6-mannosyltransferase: GSPATT00017608001.
(6) (GlcNAc)2 (Man)3 (PP-Dol)1 => (GlcNAc)2 (Man)4 (PP-Dol)1. G00005 + GDP-D-mannose <=> G10526 + GDP (R06127, EC 2.4.1.131). Catalysed by alpha-1,2-mannosyltransferase: GSPATT00031255001.
(7) (GlcNAc)2 (Man)4 (PP-Dol)1 => (GlcNAc)2 (Man)5 (PP-Dol)1. G10526 + GDP-D-mannose <=> G00006 + GDP (R06128, EC 2.4.1.131). Catalysed by alpha-1,2-mannosyltransferase: GSPATT00031255001.
(8) (GlcNAc)2 (Man)5 (PP-Dol)1 => (GlcNAc)2 (Man)6 (PP-Dol)1. Reaction R06258. No gene is listed for this step.
(9) (GlcNAc)2 (Man)6 (PP-Dol)1 => (GlcNAc)2 (Man)7 (PP-Dol)1. Reaction R06259. No gene is listed for this step.
(10) (GlcNAc)2 (Man)7 (PP-Dol)1 => (GlcNAc)2 (Man)8 (PP-Dol)1. Reaction R06260. No gene is listed for this step.
(11) (GlcNAc)2 (Man)8 (PP-Dol)1 => (GlcNAc)2 (Man)9 (PP-Dol)1. Reaction R06261. No gene is listed for this step.
(12) From the substrate of step 1: Dolichyl phosphate => Dolichyl beta-D-glucosyl phosphate. UDP-glucose + Dolichyl phosphate <=> UDP + Dolichyl beta-D-glucosyl phosphate (R01005, EC 2.4.1.117). Catalysed by dolichyl-phosphate beta-glucosyltransferase: GSPATT00017489001, GSPATT00038317001.
(13) Dolichyl beta-D-glucosyl phosphate + (GlcNAc)2 (Man)9 (PP-Dol)1 => (Glc)1 (GlcNAc)2 (Man)9 (PP-Dol)1. Dolichyl D-glucosyl phosphate + G00007 <=> Dolichyl phosphate + G10598 (R06262, EC 2.4.1.267). Catalysed by alpha-1,3-glucosyltransferase: GSPATT00015853001.
(14) (Glc)1 (GlcNAc)2 (Man)9 (PP-Dol)1 => (Glc)2 (GlcNAc)2 (Man)9 (PP-Dol)1. Dolichyl D-glucosyl phosphate + G10598 <=> Dolichyl phosphate + G10599 (R06263, EC 2.4.1.265). Catalysed by alpha-1,3-glucosyltransferase: GSPATT00005381001.
(15) (Glc)2 (GlcNAc)2 (Man)9 (PP-Dol)1 => (Glc)3 (GlcNAc)2 (Man)9 (PP-Dol)1. Dolichyl D-glucosyl phosphate + G10599 <=> Dolichyl phosphate + G00008 (R06264, EC 2.4.1.256). Catalysed by alpha-1,2-glucosyltransferase: GSPATT00015067001.

## Further reactions
  (Glc)3 (GlcNAc)2 (Man)9 (Asn)1 => (Glc)2 (GlcNAc)2 (Man)9 (Asn)1. H2O + G00009 <=> beta-D-Glucose + G00171 (R05979, EC 3.2.1.106). Catalysed by mannosyl-oligosaccharide glucosidase: GSPATT00008864001, GSPATT00018064001.
  (Glc)3 (GlcNAc)2 (Man)9 (PP-Dol)1 + Protein asparagine => Dolichyl diphosphate + (Glc)3 (GlcNAc)2 (Man)9 (Asn)1. Protein asparagine + G00008 <=> Dolichyl diphosphate + G00009 (R05976, EC 2.4.99.18). Catalysed by dolichyl-diphosphooligosaccharide---protein glycosyltransferase: GSPATT00008559001; dolichyl-diphosphooligosaccharide---protein glycosyltransferase subunit 1 (ribophorin I): GSPATT00004592001, GSPATT00037799001; dolichyl-diphosphooligosaccharide---protein glycosyltransferase subunit 2 (ribophorin II): GSPATT00000811001, GSPATT00008634001; dolichyl-diphosphooligosaccharide---protein glycosyltransferase subunit DAD1/OST2: GSPATT00024025001, GSPATT00026546001; dolichyl-diphosphooligosaccharide---protein glycosyltransferase subunit DDOST/WBP1: GSPATT00002937001, GSPATT00004648001; dolichyl-diphosphooligosaccharide---protein glycosyltransferase subunit MAGT1/TUSC3: GSPATT00020786001, GSPATT00021929001.
  Dolichol => Dolichyl phosphate. CTP + Dolichol <=> CDP + Dolichyl phosphate (R01018, EC 2.7.1.108). Catalysed by dolichol kinase: GSPATT00002992001.
  GDP-mannose + Dolichyl phosphate => Dolichyl phosphate D-mannose. GDP-mannose + Dolichyl phosphate <=> GDP + Dolichyl phosphate D-mannose (R01009, EC 2.4.1.83). Catalysed by dolichol-phosphate mannosyltransferase: GSPATT00019998001, GSPATT00022229001; dolichol phosphate-mannose biosynthesis regulatory protein: GSPATT00001838001; dolichol-phosphate mannosyltransferase subunit 3: GSPATT00021130001.
  Dolichyl diphosphate => Dolichyl phosphate. Dolichyl diphosphate + H2O <=> Dolichyl phosphate + Orthophosphate (R01004, EC 3.6.1.43). Catalysed by dolichyldiphosphatase: GSPATT00019050001.

This pathway is N-Glycan biosynthesis - Paramecium tetraurelia.
KEGG pathway ptm00510
Class: Metabolism > Glycan biosynthesis and metabolism

## Modules complete in this genome
  N-glycosylation by oligosaccharyltransferase (M00072)
